DUMP biosynthesis in Massilia aurea

Class: Pyrimidine metabolism. Proteins placed by automatic annotation (unreviewed entries).

Sub-pathway: dUMP from dCTP (dUTP route)
Step 1 of 2: dCTP deaminase (EC 3.5.4.13). Genes: dcd (NM04_03940, A0A422QPV3), dcd (HD842_001062, A0A7W9WY41)
  dCTP + H2O + H(+) = dUTP + NH4(+) [RHEA:22680]
Step 2 of 2: dUTP diphosphatase (EC 3.6.1.23). Genes: dut (NM04_07345, A0A422QN49), dut (HD842_003317, A0A7W9X285)
  dUTP + H2O = dUMP + diphosphate + H(+) [RHEA:10248]
